A KEGG organism pathway
Organism: Mycobacterium kansasii ATCC 12478 (Prokaryotes > Bacteria > Actinomycetota > Mycobacterium)
Derived from the reference map by orthology, which does not show that the pathway is active here.

Reactions:
- 2,3-Dihydroxybenzoate => Catechol. 2,3-Dihydroxybenzoate <=> Catechol + CO2 (R00821, EC 4.1.1.46). Catalysed by 2,3-dihydroxybenzoate decarboxylase: MKAN_14915.
- Benzoyl phosphate => Benzoate. Benzoyl phosphate + H2O <=> Benzoate + Orthophosphate (R01421, EC 3.6.1.7). Catalysed by acylphosphatase: MKAN_24080.
- Hydroxylaminobenzene => 2-Aminophenol. 2-Aminophenol <=> Hydroxylaminobenzene (R05383, EC 5.4.4.1). Catalysed by (hydroxyamino)benzene mutase: MKAN_22685.
- Crotonoyl-CoA => (S)-3-Hydroxybutanoyl-CoA. (S)-3-Hydroxybutanoyl-CoA <=> Crotonoyl-CoA + H2O (R03026, EC 4.2.1.17). Catalysed by enoyl-CoA hydratase: MKAN_08175, MKAN_27170, MKAN_23265.
- Thiobenzamide => Thiobenzamide S-oxide. Thiobenzamide + Oxygen + NADPH + H+ <=> Thiobenzamide S-oxide + NADP+ + H2O (R07836, EC 1.14.13.-). Catalysed by monooxygenase: MKAN_14405, MKAN_22445, MKAN_13775.
- Thiobenzamide S-oxide => Thiobenzamide S,S-dioxide. Thiobenzamide S-oxide + NADPH + H+ + Oxygen <=> Thiobenzamide S,S-dioxide + NADP+ + H2O (R07837, EC 1.14.13.-). Catalysed by monooxygenase: MKAN_14405, MKAN_22445, MKAN_13775.
- Benzamide => Benzoate. Benzamide + H2O <=> Benzoate + Ammonia (R05590, EC 3.5.1.4). Catalysed by amidase: MKAN_06715, MKAN_04770, MKAN_10420, MKAN_10930, MKAN_24340, MKAN_11480.

Compounds on the reference map, across all species:
Catechol; Anthranilate; Phenol; 4-Hydroxybenzoate; Benzoate; 2,3-Dihydroxybenzoate; 3,4-Dihydroxybenzoate; Benzaldehyde; Aniline; p-Benzoquinone; Benzoyl-CoA; Hydroquinone; 4-Aminobenzoate; 3-Hydroxyanthranilate; 4-Hydroxybenzaldehyde; 4-Hydroxy-3-methoxy-benzaldehyde; 4-Nitrophenol; Crotonoyl-CoA; 1,2,3-Trihydroxybenzene; (S)-3-Hydroxybutanoyl-CoA; Gallate; o-Methoxyphenol; (R)-Mandelate; (S)-Mandelate; 2-Aminophenol; alpha-Oxo-benzeneacetic acid; Phloroglucinol; 2-Maleylacetate; 4-Nitrocatechol; Anthraniloyl-CoA; 4-Hydroxyaniline; Hydroxylaminobenzene; Phenolic phosphate; Benzene-1,2,4-triol; 4-Hydroxybenzoyl-CoA; (S)-4-Hydroxymandelate; 4-Nitrophenyl phosphate; 4-Hydroxyphenylglyoxylate; 2-Pyrone-4,6-dicarboxylate; 2-Aminomuconate semialdehyde; (1E)-4-Oxobut-1-ene-1,2,4-tricarboxylate; 4-Carboxy-2-hydroxymuconate semialdehyde; 2-Amino-5-oxocyclohex-1-enecarbonyl-CoA; 3-O-Methylgallate; Benzoyl phosphate; Vanillyl alcohol; 4-Aminobenzenesulfonate; Terephthalate; Parathion; Aminoparathion; Paraoxon; Diethylthiophosphoric acid; Diethylphosphoric acid; Vanillate; 4-Carboxy-4'-sulfoazobenzene; 4-Sulfocatechol; 3-Sulfomuconate; 4-Sulfolactone; Dihydrophloroglucinol; Nitrobenzene; Nitrosobenzene; 2-Hydroxy-1,4-benzoquinone; (R)-Mandelamide; 1,4-Cyclohexanedione; Benzonitrile; Benzamide; Syringic acid; 3-Nitrophenol; 3-Hydroxyaminophenol; Aminohydroquinone; Phenylboronic acid; o-Nitrobenzoate; o-Hydroxylaminobenzoate; Cyclopropanecarboxylate; Cyclopropanecarboxyl-CoA; 3-Hydroxy-5-oxohexanoate; 3-Hydroxy-5-oxohexanoyl-CoA; Thiobenzamide; Thiobenzamide S-oxide; Thiobenzamide S,S-dioxide; 5-Carboxyvanillic acid; 4-Carboxy-2-hydroxy-6-methoxy-6-oxohexa-2,4-dienoate; 5,5'-Dehydrodivanillate; 2,2',3-Trihydroxy-3'-methoxy-5,5'-dicarboxybiphenyl; 4-[2-(5-Carboxy-2-hydroxy-3-methoxyphenyl)-2-oxoethylidene]-2-hydroxy-2-pentenedioate; 4-Aminocatechol

This pathway is Aminobenzoate degradation - Mycobacterium kansasii ATCC 12478.
KEGG pathway mkn00627
Class: Metabolism > Xenobiotics biodegradation and metabolism

Related pathways:
- Benzoate degradation; Tryptophan metabolism
